Organism: Brassica rapa
Source: MapMan bin assignment (PLAZA 5.0)

Genes assigned to this bin (21):
BraA03t11454Z, BraA06t25165Z, BraA06t23235Z, BraA02t05787Z, BraA05t21803Z, BraA08t32116Z, BraA09t40399Z, BraA05t19635Z, BraA09t36540Z, BraA01t01714Z, BraA03t10659Z, BraA03t13303Z, BraA08t32336Z, BraA05t19190Z, BraA03t11520Z, BraA03t10476Z, BraA05t20636Z, BraA01t03557Z, BraA05t22417Z, BraA10t43755Z, BraA10t43465Z

MapMan bin: Protein homeostasis > ubiquitin-proteasome system > ubiquitin-fold protein conjugation > ubiquitin conjugation (ubiquitylation) > ubiquitin-ligase E3 activities > RING-domain E3 ligase activities > RING-H2-class ligase activities > BTL-subclass ligase
Identifier: 19.2.2.1.4.3.3.2
Parent bin: Protein homeostasis > ubiquitin-proteasome system > ubiquitin-fold protein conjugation > ubiquitin conjugation (ubiquitylation) > ubiquitin-ligase E3 activities > RING-domain E3 ligase activities > RING-H2-class ligase activities
